Isopentenyl diphosphate biosynthesis via mevalonate pathway in Rhodanobacter denitrificans

Class: Isoprenoid biosynthesis. Proteins placed by automatic annotation (unreviewed entries).

Member: hydroxymethylglutaryl-CoA reductase (EC 1.1.1.88). Genes: R2APBS1_3947 (M4NLS9)
  (R)-mevalonate + 2 NAD(+) + CoA = (3S)-3-hydroxy-3-methylglutaryl-CoA + 2 NADH + 2 H(+) [RHEA:14833]
Other members. Genes: R2APBS1_3946 (M4NUA0)
